Terpenoid backbone biosynthesis - Borreliella carolinensis
KEGG pathway bcaz00900
Organism: Borreliella carolinensis (Prokaryotes > Bacteria > Spirochaetota > Borreliella)
Genes are placed on KEGG's reference pathway by orthology. The organism may not use every step.
Class: Metabolism > Metabolism of terpenoids and polyketides

Terpenoids, also known as isoprenoids, are a large class of natural products consisting of isoprene (C5) units. There are two biosynthetic pathways, the mevalonate pathway and the non-mevalonate pathway or the MEP/DOXP pathway, for the terpenoid building blocks: isopentenyl diphosphate (IPP) and dimethylallyl diphosphate (DMAPP). The action of prenyltransferases then generates higher-order building blocks: geranyl diphosphate (GPP), farsenyl diphosphate (FPP), and geranylgeranyl diphosphate (GGPP), which are the precursors of monoterpenoids (C10), sesquiterpenoids (C15), and diterpenoids (C20), respectively. Condensation of these building blocks gives rise to the precursors of sterols (C30) and carotenoids (C40). The MEP/DOXP pathway is absent in higher animals and fungi, but in green plants the MEP/DOXP and mevalonate pathways co-exist in separate cellular compartments. The MEP/DOXP pathway, operating in the plastids, is responsible for the formation of essential oil monoterpenes and linalyl acetate, some sesquiterpenes, diterpenes, and carotenoids and phytol. The mevalonate pathway, operating in the cytosol, gives rise to triterpenes, sterols, and most sesquiterpenes.

C5 isoprenoid biosynthesis, mevalonate pathway (module M00095, partly present)
Step 1: Acetyl-CoA <=> Acetoacetyl-CoA. 2 Acetyl-CoA <=> CoA + Acetoacetyl-CoA (R00238, EC 2.3.1.9). Catalysed by acetyl-CoA C-acetyltransferase: QIA18_00850.
Step 2: Acetoacetyl-CoA + Acetyl-CoA => (S)-3-Hydroxy-3-methylglutaryl-CoA. (S)-3-Hydroxy-3-methylglutaryl-CoA + CoA <=> Acetyl-CoA + H2O + Acetoacetyl-CoA (R01978, EC 2.3.3.10). Catalysed by hydroxymethylglutaryl-CoA synthase: QIA18_03740.
Step 3: (S)-3-Hydroxy-3-methylglutaryl-CoA => (R)-Mevalonate. Reaction R02082. No gene is listed for this step.
Step 4: (R)-Mevalonate => (R)-5-Phosphomevalonate. ATP + (R)-Mevalonate <=> ADP + (R)-5-Phosphomevalonate (R02245, EC 2.7.1.36). Catalysed by mevalonate kinase: mvk (QIA18_03765).
Step 5: (R)-5-Phosphomevalonate => (R)-5-Diphosphomevalonate. ATP + (R)-5-Phosphomevalonate <=> ADP + (R)-5-Diphosphomevalonate (R03245, EC 2.7.4.2). Catalysed by phosphomevalonate kinase: QIA18_03760.
Step 6: (R)-5-Diphosphomevalonate => Isopentenyl diphosphate. ATP + (R)-5-Diphosphomevalonate <=> ADP + Orthophosphate + Isopentenyl diphosphate + CO2 (R01121, EC 4.1.1.33). Catalysed by diphosphomevalonate decarboxylase: mvaD (QIA18_03755).
Step 7: Isopentenyl diphosphate <=> Dimethylallyl diphosphate (R01123, EC 5.3.3.2). Catalysed by isopentenyl-diphosphate Delta-isomerase: fni (QIA18_03745).

Further reactions
* (S)-3-Hydroxy-3-methylglutaryl-CoA <=> (R)-Mevalonate. (R)-Mevalonate + CoA + 2 NAD+ <=> (S)-3-Hydroxy-3-methylglutaryl-CoA + 2 NADH + 2 H+ (R02081, EC 1.1.1.88). Catalysed by hydroxymethylglutaryl-CoA reductase: QIA18_03750.
* trans,trans-Farnesyl diphosphate => di-trans,poly-cis-Undecaprenyl diphosphate. trans,trans-Farnesyl diphosphate + 8 Isopentenyl diphosphate <=> di-trans,poly-cis-Undecaprenyl diphosphate + 8 Diphosphate (R06447, EC 2.5.1.31). Catalysed by undecaprenyl diphosphate synthase: uppS (QIA18_00905).
* trans,trans-Farnesyl diphosphate => all-trans-Octaprenyl diphosphate. trans,trans-Farnesyl diphosphate + 5 Isopentenyl diphosphate <=> all-trans-Octaprenyl diphosphate + 5 Diphosphate (R09248, EC 2.5.1.90). Catalysed by octaprenyl-diphosphate synthase: QIA18_01865.
